CTP biosynthesis via de novo pathway in Pichia kudriavzevii

Class: Pyrimidine metabolism. Proteins placed by automatic annotation (unreviewed entries).

Sub-pathway: CTP from UDP
Step 2 of 2: CTP synthase (glutamine hydrolyzing) (EC 6.3.4.2). Genes: C5L36_0A08960 (A0A2U9QZ34)
  UTP + L-glutamine + ATP + H2O = CTP + L-glutamate + ADP + phosphate + 2 H(+) [RHEA:26426]
